DNA damage response > nucleotide excision repair (NER) > XPF-ERCC1 DNA repair endonuclease complex > scaffolding component ERCC1
Elaeis guineensis, MapMan bin assignment (PLAZA 5.0)

Identifier: 14.6.4.2
Parent bin: DNA damage response > nucleotide excision repair (NER) > XPF-ERCC1 DNA repair endonuclease complex

Genes assigned to this bin (1):
- p5.00_sc00016_p0184
